Organism: Prunus avium
Source: SweetcherryCyc enzyme list, placed on PMN pathways by enzyme name (computationally predicted pathway/genome database)

Reactions in order:
1. protoheme + 3 dioxygen + 6 reduced ferredoxin [iron-sulfur] cluster + 8 H+ => biliverdin-IX-α + Fe2+ + carbon monoxide + 6 oxidized ferredoxin [iron-sulfur] cluster + 3 H2O (EC 1.14.15.20)
   enzyme: heme oxygenase, encoded by PAV_SC0000704.1_G840.1.MK
2. biliverdin-IX-α + 2 reduced ferredoxin [iron-sulfur] cluster + 2 H+ => (3Z)-phytochromobilin + 2 oxidized ferredoxin [iron-sulfur] cluster (EC 1.3.7.4)
   enzyme: phytochromobilin:ferredoxin oxidoreductase, encoded by PAV_SC0000830.1_G380.1.MK
3. (3Z)-phytochromobilin => (3E)-phytochromobilin (EC 5.2.1)
   no enzyme is linked to this step in the database

Genes (2): PAV_SC0000704.1_G840.1.MK, HY2

Pathway name: phytochromobilin biosynthesis

Identifier: PWY-7170
Pathway class: Cofactor, Carrier, and Vitamin Biosynthesis
Linked pathways: protoheme -> heme b biosynthesis I (aerobic)
Evidence in the reference record: experimental
References: PMID 16428602

Summary (from the reference record of this pathway):
Phytochromes are photoreceptors that respond to red and far-red light in photosynthetic organisms. Phytochromes are dimeric proteins with each monomer covalently attached with a bilin chromophore [PMID 16387836, 20534495]. The plant bilin chromophore (3E)-phytochromobilin is synthesized from heme in the chloroplast. The assembly of phytochrome occurs in the cytoplasm. The committed step in phytochromobilin biosynthesis is catalyzed by heme oxygenase (HO). Although HOs with other regiospecificities were known from bacteria and insects, the Arabidopsis HOs were shown to only produce biliverdin (BV) IXalpha isomer from heme [PMID 19860740]. BV is subsequently reduced in plants to (3Z)- and (3E)-phytochromobilin [PMID 7744741]. It's not clear whether the isomerization of (3Z) to (3E)-phytochromobilin is enzyme catalyzed or spontaneous. Different BV reductases with unique double bond specificities found in different organisms divert BV to distinct end products, such as bilirubin in mammals, phycocyanobilin and phycoerythrobilin in cyanobacteria and red algae, and phytochromobilin in plants and green algae [PMID 11283349].
